One subsystem of Gut microbiome atlas model msp_0769, a genome-scale metabolic model of Agathobaculum butyriciproducens (metagenomic species pangenome msp_0769): 3 reactions.
The model file names no subsystems; reactions are grouped by the subsystem or pathway that their identifiers have in BiGG, VMH, KEGG or MetaCyc, so a group may be only a fragment of its pathway.

1. (S)-3-Hydroxy-3-methylglutaryl-CoA acetoacetate-lyase, EC 4.1.3.4
   HMG-CoA <-> Acetyl-CoA + Acetoacetate  (cytosol)

2. Succinyl-CoA:3-oxo-acid CoA-transferase, EC 2.8.3.5
   Succinyl-CoA + Acetoacetate <-> Succinate + Acetoacetyl-CoA  (cytosol)

3. (R)-3-Hydroxybutanoate:NAD+ oxidoreductase, EC 1.1.1.30
   NAD + (R)-3-Hydroxybutanoate <-> NADH + H+ + Acetoacetate  (cytosol)

Subsystem: Synthesis and degradation of ketone bodies